Chlorocyclohexane and chlorobenzene degradation - Devosia ginsengisoli
KEGG pathway dea00361
Organism: Devosia ginsengisoli (Prokaryotes > Bacteria > Alphaproteobacteria > Devosia)
The steps and any description are KEGG's general ones. This genome's genes are matched to them by orthology.
Class: Metabolism > Xenobiotics biodegradation and metabolism

Reactions:
- 2-Chloromaleylacetate => 2-Maleylacetate. 2-Chloromaleylacetate + NADH <=> 2-Maleylacetate + NAD+ + Cl- (R05355, EC 1.3.1.32). Catalysed by maleylacetate reductase: FPZ08_02845.
- Benzene-1,2,4-triol => 2-Maleylacetate. Benzene-1,2,4-triol + Oxygen <=> 2-Maleylacetate (R03891, EC 1.13.11.37). Catalysed by hydroxyquinol 1,2-dioxygenase: FPZ08_02910.
- 2,5-Dichloro-4-oxohex-2-enedioate => 2-Chloro-3-oxoadipate. 2,5-Dichloro-4-oxohex-2-enedioate + 2 NADH + 2 H+ <=> 2-Chloro-3-oxoadipate + Hydrochloric acid + 2 NAD+ (R06848, EC 1.3.1.32). Catalysed by maleylacetate reductase: FPZ08_02845.
- 2,4-Dichlorophenol => 3,5-Dichlorocatechol. 2,4-Dichlorophenol + Oxygen + NADPH + H+ <=> 3,5-Dichlorocatechol + NADP+ + H2O (R03997, EC 1.14.13.20). Catalysed by 2,4-dichlorophenol 6-monooxygenase: FPZ08_02915.
- 4-Chlorophenol => 4-Chlorocatechol. 4-Chlorophenol + Oxygen + NADPH + H+ <=> 4-Chlorocatechol + NADP+ + H2O (R05441, EC 1.14.13.20). Catalysed by 2,4-dichlorophenol 6-monooxygenase: FPZ08_02915.
- 4-Chlorocatechol => 5-Chloro-2-hydroxymuconic semialdehyde. 4-Chlorocatechol + Oxygen <=> 5-Chloro-2-hydroxymuconic semialdehyde (R05406, EC 1.13.11.2). Catalysed by catechol 2,3-dioxygenase: FPZ08_21160.
- 2,3,5-Trichloromaleylacetate => 2,4-Dichloro-3-oxoadipate. 2,3,5-Trichloromaleylacetate + 2 NADH + 2 H+ <=> 2,4-Dichloro-3-oxoadipate + 2 NAD+ + Hydrochloric acid (R09137, EC 1.3.1.32). Catalysed by maleylacetate reductase: FPZ08_02845.
- 2,3,5-Trichloromaleylacetate => 2,4-Dichloro-3-oxoadipate. 2,3,5-Trichloromaleylacetate + 2 NADPH + 2 H+ <=> 2,4-Dichloro-3-oxoadipate + 2 NADP+ + Hydrochloric acid (R09138, EC 1.3.1.32). Catalysed by maleylacetate reductase: FPZ08_02845.
